EMBL GEMs Sulfobacillus thermosulfidooxidans DSM 9293: genome-scale metabolic model of Sulfobacillus thermosulfidooxidans DSM 9293
Built automatically with CarveMe from the RefSeq genome (Machado et al. 2018, PMID 30192979).

The model has 1508 reactions, 1084 metabolites and 733 genes. Metabolites by compartment: cytosol 789, periplasm 164, extracellular space 131.
The model file names no subsystems; reactions are grouped by the subsystem or pathway that their identifiers have in BiGG, VMH, KEGG or MetaCyc, so a group may be only a fragment of its pathway.

Subsystems (reactions, genes):
- Exchange and demand reactions: 133, 0
- Glycerophospholipid metabolism: 127, 11
- Cofactor and Prosthetic Group Biosynthesis: 116, 100
- Cell Envelope Biosynthesis: 116, 52
- Transport, Inner Membrane: 102, 38
- Nucleotide Salvage Pathway: 90, 60
- Alternate Carbon Metabolism: 77, 77
- Membrane Lipid Metabolism: 49, 18
- Transport, Outer Membrane Porin: 47, 2
- Transport: 45, 36
- Transport, extracellular: 37, 18
- Arginine and proline metabolism: 32, 32
- Inorganic Ion Transport and Metabolism: 28, 13
- Murein Recycling: 25, 18
- Purine and Pyrimidine Biosynthesis: 25, 28
- Tyrosine, Tryptophan, and Phenylalanine Metabolism: 22, 28
- Valine, leucine, and isoleucine metabolism: 21, 17
- Methionine Metabolism: 20, 11
- Glycolysis / Gluconeogenesis: 20, 20
- Reactions with no subsystem: 19, 13
- Amino acids and related molecules: 18, 13
- Histidine metabolism: 14, 17
- Transport, Outer Membrane: 13, 1
- Cysteine Metabolism: 13, 18
- Oxidative Phosphorylation: 13, 18
- Threonine and Lysine Metabolism: 12, 14
- Folate Metabolism: 12, 9
- Murein Biosynthesis: 11, 7
- Citric Acid Cycle: 10, 12
- Glycine and Serine Metabolism: 10, 11
- Pentose phosphate pathway: 10, 11
- Vitamins and Cofactor Biosynthesis: 8, 6
- Nitrogen metabolism: 7, 3
- Valine, leucine and isoleucine degradation: 7, 6
- Central Metabolism: 7, 8
- 4 hydroxyphenylacetate catabolism: 6, 4
- Alanine and Aspartate Metabolism: 6, 10
- Lysine metabolism: 6, 4
- Sterol Biosynthesis: 6, 1
- Carbohydrates and related molecules: 6, 4
- Anaplerotic Reactions: 6, 8
- Aromatic Compounds Degradation, B Ketoadipate pathway: 5, 1
- Lipids: 5, 2
- Coenzymes and prosthetic groups: 5, 5
- NAD Metabolism: 5, 4
- Pyruvate metabolism: 4, 4
- Amino Acid Metabolism: 4, 6
- Methylglyoxal Metabolism: 4, 5
- Glycine, serine and threonine metabolism: 4, 1
- Energy Metabolism: 4, 7
- Glutamate metabolism: 4, 8
- Glyoxylate Metabolism: 4, 5
- Lipopolysaccharide Biosynthesis / Recycling: 4, 0
- Glycolysis: 3, 1
- Tyrosine metabolism: 3, 1
- Butanoate metabolism: 3, 4
- Fatty Acid Degradation: 3, 5
- Propanoate metabolism: 3, 6
- Lysine biosynthesis: 3, 2
- Nucleotide Metabolism: 3, 3
- Purine metabolism: 3, 3
- Other Amino Acid Metabolism: 3, 1
- Membrane bioenergetics: 3, 8
- Pyrimidine metabolism: 3, 3
- Fatty acid activation: 3, 4
- Galactose metabolism: 3, 1
- Glyoxylate and dicarboxylate metabolism: 3, 8
- TCA cycle: 3, 7
- Nucleotides: 2, 2
- Glycerolipid metabolism: 2, 2
- Aromatic Compound degradation: 2, 1
- cyanophycin metabolism: 2, 2
- Fatty Acid Metabolism: 2, 1
- Folate biosynthesis: 2, 2
- Polyprenyl Metabolism: 2, 1
- Fructose and mannose metabolism: 2, 5
- Respiratory chain: 2, 4
- Biomass and maintenance functions: 2, 3
- Gluconeogenesis: 2, 1
- Respiration: 2, 1
- Nucleotides and nucleic acids: 2, 1
- Glycine, serine, alanine, and threonine metabolism: 2, 2
- Ubiquinone and other terpenoid-quinone biosynthesis: 1, 1
- Benzoate degradation: 1, 2
- Urea cycle and metabolism of amino groups: 1, 0
- Aminosugars metabolism: 1, 1
- Riboflavin metabolism: 1, 2
- Purine metabolism (De novo): 1, 2
- Stickland Reaction: 1, 1
- Redox Metabolism: 1, 1
- Ubiquinone Biosynthesis: 1, 1
- Putative Transporters: 1, 0
- UTP/CTP de novo Synthesis: 1, 0
- Pyrimidine catabolism: 1, 1
- Methane metabolism: 1, 3
- Wood Ljungadhl Pathway: 1, 2
- One carbon pool by folate: 1, 2
- Membrane Metabolism: 1, 0
- Terpenoid backbone biosynthesis: 1, 2
- Photosynthesis: 1, 1
- Starch and sucrose metabolism: 1, 0
- Nicotinate and nicotinamide metabolism: 1, 1
- Other: 1, 0
- Glutathione metabolism: 1, 1
- Calvin cycle/Pentose phosphate pathway: 1, 1
- Vitamin B6 metabolism: 1, 1
- Carbon fixation: 1, 2
- Secondary transporters: 1, 0
- Oxidoreduction of electron transfer metabolites: 1, 1
- Lipopolysaccharide biosynthesis: 1, 1
- Cofactor and Prosthetic Group Metabolism: 1, 2
- Tryptophan metabolism: 1, 3
- Aminosugar metabolism: 1, 2

Biomass reaction Biomass reaction: 0.000215957 10-Formyltetrahydrofolate + 0.497466 L-Alanine + 0.000215957 S-Adenosyl-L-methionine + 0.286451 L-Arginine + 0.233442 L-Asparagine + 0.233442 L-Aspartate + 52.4155 ATP + 0.00504062 Calcium + 0.00504062 Chloride + 0.000557809 Coenzyme A + 9.68419e-05 Co2+ + 0.129292 CTP + 0.000686609 Cu2+ + 0.0886878 L-Cysteine + 0.0253397 DATP + 0.0261638 DCTP + 0.0261638 DGTP + 0.0253397 DTTP + 0.000215957 Flavin adenine dinucleotide oxidized + 0.00650293 Fe2+ + 0.00756142 Fe3+ + 0.254849 L-Glutamine + 0.254849 L-Glutamate + 0.59329 Glycine + 0.208303 GTP + 47.0666 H2O + 0.0917461 L-Histidine + 0.281354 L-Isoleucine + 0.189029 Potassium + 0.436303 L-Leucine + 0.332324 L-Lysine + 0.148832 L-Methionine + 0.00840103 Magnesium + 0.000215957 5,10-Methylenetetrahydrofolate + 0.000669178 Mn2+ + 9.68419e-05 Menaquinol 8 + 0.00177318 Nicotinamide adenine dinucleotide + 0.000432883 Nicotinamide adenine dinucleotide phosphate + 0.179414 L-Phenylalanine + 0.214074 L-Proline + 0.000215957 Pyridoxal 5'-phosphate + 0.000215957 Riboflavin + 0.208977 L-Serine + 0.004201 Sulfate + 0.000215957 5,6,7,8-Tetrahydrofolate + 0.000215957 Thiamine diphosphate + 0.245675 L-Threonine + 0.0550478 L-Tryptophan + 0.133541 L-Tyrosine + 0.0968419 Undecaprenyl-diphospho-N-acetylmuramoyl-(N-acetylglucosamine)-L-ala-D-glu-meso-2,6-diaminopimeloyl-D-ala-D-ala + 0.139553 UTP + 0.409798 L-Valine + 0.000330231 Zinc => 52.2462 ADP + 52.2462 H+ + 52.242 Phosphate + 0.749462 Diphosphate